MapMan bin: Lipid metabolism > fatty acid biosynthesis > acetyl-CoA carboxylation
Species: Brassica napus
Database: MapMan bin assignment (PLAZA 5.0)
Identifier: 5.1.3
Parent bin: Lipid metabolism > fatty acid biosynthesis
Child terms with annotated genes: Lipid metabolism > fatty acid biosynthesis > acetyl-CoA carboxylation > monomeric acetyl-CoA carboxylase (3); Lipid metabolism > fatty acid biosynthesis > acetyl-CoA carboxylation > polymeric acetyl-CoA carboxylase complex (25)

Lipid metabolism > fatty acid biosynthesis > acetyl-CoA carboxylation > monomeric acetyl-CoA carboxylase (3):
- A06p04730
- A08p07970
- C06p02460

Lipid metabolism > fatty acid biosynthesis > acetyl-CoA carboxylation > polymeric acetyl-CoA carboxylase complex (25):
- A01p38400
- A02p03500
- A03p07200
- A03p07750
- A03p21030
- A05p07970
- A05p33740
- A06p06880
- A09p49110
- A09p65150
- A10p23420
- C01p48710
- C02p08300
- C02p43520
- C03p08190
- C03p08970
- C03p24770
- C04p09620
- C05p08360
- C05p50750
- C08p31420
- C08p49090
- C09p29580
- C09p40220
- C09p61670
